Nitrogen metabolism in Jiangella alkaliphila DSM 45079
Subsystem of EMBL GEMs Jiangella alkaliphila DSM 45079, a genome-scale metabolic model of Jiangella alkaliphila DSM 45079. It holds 9 reactions and 8 genes.
The model file names no subsystems; reactions are grouped by the subsystem or pathway that their identifiers have in BiGG, VMH, KEGG or MetaCyc, so a group may be only a fragment of its pathway.

1. Allantoinase (ALLTN), EC 3.5.2.5
   Allantoin + H2O => Allantoate + H+  (cytosol)
   Genes: WP_046772229.1

2. Carbamate kinase (CBMKr), EC 2.7.2.2
   ATP + CO2 + Ammonium <=> ADP + Carbamoyl phosphate + 2 H+  (cytosol)
   Genes: WP_046769213.1

3. Carboxylic acid dissociation (H2CO3D)
   CO2 + H2O <=> Carbonic acid  (cytosol)
   Genes: WP_046769210.1

4. Nitric oxide dioxygenase (NODOx), EC 1.14.12.17
   NADH + 2 Nitric oxide + 2 O2 => H+ + NAD+ + 2 Nitrate  (cytosol)
   Genes: WP_046770553.1

5. Nitric oxide dioxygenase (NODOy), EC 1.14.12.17
   NADPH + 2 Nitric oxide + 2 O2 => H+ + NADP+ + 2 Nitrate  (cytosol)
   Genes: WP_046770553.1

6. Nitrite Reductase (Ubiquinole-8, periplasm) (NTRIR3pp)
   3 Ubiquinol-8 [cytosol] + 2 H+ [periplasm] + Nitrite [periplasm] => 3 Ubiquinone-8 [cytosol] + 2 H2O [periplasm] + Ammonium [periplasm]

7. Nitrite reductase (NADH) (NTRIRx)
   4 H+ + 3 NADH + Nitrite => H2O + 3 NAD+ + Ammonium hydroxide  (cytosol)
   Genes: WP_046766546.1 and WP_046766547.1 and WP_046770040.1

8. Nitrite reductase (NADPH) (NTRIRy), EC 1.7.1.4
   4 H+ + 3 NADPH + Nitrite => H2O + 3 NADP+ + Ammonium hydroxide  (cytosol)
   Genes: WP_046766546.1 and WP_046766547.1 and WP_046770040.1

9. Ureidoglycolate hydrolase (UGLYCH), EC 3.5.3.19
   2 H+ + H2O + (-)-Ureidoglycolate => CO2 + Glyoxylate + 2 Ammonium  (cytosol)
   Genes: WP_082155548.1

Genes: WP_046772229.1, WP_046769213.1, WP_046769210.1, WP_046770553.1, WP_046766546.1, WP_046766547.1, WP_046770040.1, WP_082155548.1